D-alanine biosynthesis in Corynebacterium urealyticum DSM 7109

Class: Amino-acid biosynthesis. Proteins placed by automatic annotation (unreviewed entries).

Sub-pathway: D-alanine from L-alanine
Step 1 of 1: alanine racemase (EC 5.1.1.1). Genes: cu0390 (B1VF11)
  L-alanine = D-alanine [RHEA:20249]
